Lysine degradation - Rhodovulum sp. P5
KEGG pathway rhc00310
Organism: Rhodovulum sp. P5 (Prokaryotes > Bacteria > Alphaproteobacteria > Rhodovulum)
Genes are placed on KEGG's reference pathway by orthology. The organism may not use every step.
Class: Metabolism > Amino acid metabolism

## Lysine degradation, bacteria, L-lysine => glutarate => succinate/acetyl-CoA (module M00957, partly present)
1) L-Lysine => 5-Aminopentanamide. Reaction R00449. No gene is listed for this step.
2) 5-Aminopentanamide => 5-Aminopentanoate. Reaction R02273. No gene is listed for this step.
3) 5-Aminopentanoate <=> 5-Oxopentanoate. 5-Aminopentanoate + 2-Oxoglutarate <=> 5-Oxopentanoate + L-Glutamate (R02274, EC 2.6.1.48). Catalysed by 4-aminobutyrate aminotransferase / (S)-3-amino-2-methylpropionate transaminase / 5-aminovalerate transaminase: RGUI_1117.
4) 5-Oxopentanoate <=> Glutarate. 5-Oxopentanoate + NAD+ + H2O <=> Glutarate + NADH + H+ (R02401, EC 1.2.1.20). Catalysed by succinate-semialdehyde dehydrogenase / glutarate-semialdehyde dehydrogenase: RGUI_1120.
5) Glutarate + 2-Oxoglutarate => (S)-2-Hydroxyglutarate + Succinate. Reaction R12216. No gene is listed for this step.
6) (S)-2-Hydroxyglutarate => 2-Oxoglutarate. Reaction R12217. No gene is listed for this step.
7) From the product of step 4: Glutarate => Glutaryl-CoA. Glutarate + Succinyl-CoA <=> Glutaryl-CoA + Succinate (R13035, EC 2.8.3.-). Catalysed by glutaryl-CoA transferase: RGUI_3280.
8) Glutaryl-CoA => Crotonoyl-CoA. Glutaryl-CoA + Electron-transferring flavoprotein <=> Crotonoyl-CoA + Reduced electron-transferring flavoprotein + CO2 (R02488, EC 1.3.8.6). Catalysed by glutaryl-CoA dehydrogenase: RGUI_1838.
9) Crotonoyl-CoA => (S)-3-Hydroxybutanoyl-CoA. (S)-3-Hydroxybutanoyl-CoA <=> Crotonoyl-CoA + H2O (R03026, EC 4.2.1.17). Catalysed by 3-hydroxyacyl-CoA dehydrogenase / enoyl-CoA hydratase / 3-hydroxybutyryl-CoA epimerase: RGUI_0920.
10) (S)-3-Hydroxybutanoyl-CoA <=> Acetoacetyl-CoA. (S)-3-Hydroxybutanoyl-CoA + NAD+ <=> Acetoacetyl-CoA + NADH + H+ (R01975, EC 1.1.1.35). Catalysed by 3-hydroxyacyl-CoA dehydrogenase / enoyl-CoA hydratase / 3-hydroxybutyryl-CoA epimerase: RGUI_0920.
11) Acetoacetyl-CoA => Acetyl-CoA. 2 Acetyl-CoA <=> CoA + Acetoacetyl-CoA (R00238, EC 2.3.1.9). Catalysed by acetyl-CoA C-acetyltransferase: RGUI_0917, RGUI_2211, RGUI_2338, RGUI_2375, RGUI_3131.

## Further reactions
[Dihydrolipoyllysine-residue succinyltransferase] S-glutaryldihydrolipoyllysine => Glutaryl-CoA. Glutaryl-CoA + Enzyme N6-(dihydrolipoyl)lysine <=> CoA + [Dihydrolipoyllysine-residue succinyltransferase] S-glutaryldihydrolipoyllysine (R02571, EC 2.3.1.61). Catalysed by 2-oxoglutarate dehydrogenase E2 component (dihydrolipoamide succinyltransferase): RGUI_0630, RGUI_0631.
Enzyme N6-(dihydrolipoyl)lysine => Enzyme N6-(lipoyl)lysine. Enzyme N6-(dihydrolipoyl)lysine + NAD+ <=> Enzyme N6-(lipoyl)lysine + NADH + H+ (R07618, EC 1.8.1.4). Catalysed by dihydrolipoyl dehydrogenase: RGUI_0633, RGUI_3366, RGUI_3898.
Acetoacetate + Butanoyl-CoA => Acetoacetyl-CoA. Butanoyl-CoA + Acetoacetate <=> Butanoic acid + Acetoacetyl-CoA (R01365, EC 2.8.3.9). Catalysed by acetate CoA/acetoacetate CoA-transferase alpha subunit: RGUI_3628; acetate CoA/acetoacetate CoA-transferase beta subunit: RGUI_3629.
D-Lysine <=> 6-Amino-2-oxohexanoate. D-Lysine + 2-Oxo acid <=> 6-Amino-2-oxohexanoate + D-Amino acid (R02851, EC 2.6.1.21). Catalysed by D-alanine transaminase: RGUI_3148.
4-Trimethylammoniobutanal => 4-Trimethylammoniobutanoate. 4-Trimethylammoniobutanal + NAD+ + H2O <=> 4-Trimethylammoniobutanoate + NADH + H+ (R03283, EC 1.2.1.3). Catalysed by aldehyde dehydrogenase (NAD+): RGUI_0497, RGUI_2379, RGUI_3724, RGUI_4280.
